# redox > thioredoxin > QSOX

Organism: Eucalyptus grandis
Source: MapMan bin assignment (MapMan 3, Phytozome 201)

Genes assigned to this bin (1):
- LOC104433186 (sulfhydryl oxidase 2)

Identifier: 21.1.2
Parent bin: redox > thioredoxin
